L-serine biosynthesis in Tenacibaculum caenipelagi

Class: Amino-acid biosynthesis. Proteins placed by automatic annotation (unreviewed entries).

Sub-pathway: L-serine from 3-phospho-D-glycerate
Step 1 of 3: phosphoglycerate dehydrogenase (EC 1.1.1.95); 2-oxoglutarate reductase (EC 1.1.1.399). Genes: DFQ07_1758 (A0A4R6TJ76)
  (2R)-3-phosphoglycerate + NAD(+) = 3-phosphooxypyruvate + NADH + H(+) [RHEA:12641]
  (R)-2-hydroxyglutarate + NAD(+) = 2-oxoglutarate + NADH + H(+) [RHEA:49612]
Step 2 of 3: phosphoserine transaminase (EC 2.6.1.52). Genes: serC (DFQ07_2073, A0A4R6THD1)
  O-phospho-L-serine + 2-oxoglutarate = 3-phosphooxypyruvate + L-glutamate [RHEA:14329]
  4-(phosphooxy)-L-threonine + 2-oxoglutarate = (R)-3-hydroxy-2-oxo-4-phosphooxybutanoate + L-glutamate [RHEA:16573]
